MapMan bin: DNA damage response > base excision repair (BER) > apurinic/apyrimidinic (AP) endonuclease activities
Species: Manihot esculenta
Database: MapMan bin assignment (MapMan store resource 540)
Identifier: 14.5.10
Parent bin: DNA damage response > base excision repair (BER)
Child terms with annotated genes: DNA damage response > base excision repair (BER) > apurinic/apyrimidinic (AP) endonuclease activities > AP-endonuclease (APE1) (1); DNA damage response > base excision repair (BER) > apurinic/apyrimidinic (AP) endonuclease activities > AP-endonuclease (APE2) (1); DNA damage response > base excision repair (BER) > apurinic/apyrimidinic (AP) endonuclease activities > AP-endonuclease (ARP) (1)

DNA damage response > base excision repair (BER) > apurinic/apyrimidinic (AP) endonuclease activities > AP-endonuclease (APE1) (1):
LOC110630922

DNA damage response > base excision repair (BER) > apurinic/apyrimidinic (AP) endonuclease activities > AP-endonuclease (APE2) (1):
- LOC110601959 (DNA-(apurinic or apyrimidinic site) endonuclease 2)

DNA damage response > base excision repair (BER) > apurinic/apyrimidinic (AP) endonuclease activities > AP-endonuclease (ARP) (1):
- LOC110622898 (DNA-(apurinic or apyrimidinic site) endonuclease, chloroplastic)
